Statin inhibition of cholesterol production
Organism: Sus scrofa. WikiPathways WP430.
This pathway was inferred from Homo sapiens pathway WP430.gpml (WP430_r137242) with a 84.0% conversion rate.
Classified as: cardiovascular system disease; hepatocyte; statin drug pathway; enterocyte

Statins inhibit endogenous cholesterol production by competitive inhibition of HMG-CoA reductase (HMGCR), the enzyme that catalyzes conversion of HMG-CoA to mevalonate, an early rate-limiting step in cholesterol synthesis. This pathway delineates genes involved in statin pharmacogenomics, including genes involved in mediating the effects of statins on plasma lipoprotein metabolism. 

Sources: PharmGKB and Wikipedia

Proteins on this pathway have targeted assays available via the CPTAC Assay Portal.

Interactions:
- HMG-CoA is converted to Mevalonate (catalysed by HMGCR (itself inhibited by Statin))
- Mevalonate leads to Squalene + [Mevalonate arm in more detail] (catalysed by FDFT1; dashed line)
- Squalene leads to Cholesterol (catalysed by SQLE; dashed line)
- Cholesterol is converted to Cholic Acid (catalysed by CYP7A1)
- Cholesterol is converted to Cholesterol ester (catalysed by SOAT1)
- Cholesterol ester -- Cholesterol ester (catalysed by MTTP:PDIA2 complex)
- Cholesterol ester -- (APOC2, APOC3, APOC1, APOA5, APOB, APOE)
- DAG leads to Triglyceride (also taking part, side not shown in the drawing: Acyl-CoA, Phospholipid; catalysed by DGAT1)
- Triglyceride -- Triglyceride (catalysed by MTTP:PDIA2 complex)
- Triglyceride -- (APOC2, APOC3, APOC1, APOA5, APOB, APOE)
- Fatty acid leads to Acyl-CoA (catalysed by ACSS1)
- Phospholipid -- Phospholipid (catalysed by MTTP:PDIA2 complex)
- Phospholipid -- (APOC2, APOC3, APOC1, APOA5, APOB, APOE)
- VLDL is converted to IDL (catalysed by LPL)
- VLDL <=> HDL
- IDL -- IDL (catalysed by LRP1)
- IDL is converted to LDL (catalysed by LIPC)
- IDL is converted to Cholesterol
- LDL -- LDL (catalysed by LDLR)
- LDL is converted to Cholesterol
- HDL -- HDL (catalysed by SCARB1)
- HDL <=> IDL (catalysed by CETP)
- HDL is converted to Cholesterol
- Lipoproteins is converted to HDL (catalysed by APOA1:PLTP:APOA2 complex)
- Lipoproteins is converted to HDL (catalysed by APOA4)
- Cholesterol -- Cholesterol (catalysed by ABCA1)
- Cholesterol is converted to HDL (catalysed by LCAT)
- Cholesterol leads to Cholesterol (catalysed by Group object (ABCG8, ABCG5))
- (MIR33A, MIR33B) inhibits ABCA1

Genes and proteins (28): ABCA1, ABCG8, APOA1, APOA4, APOC2, APOC3, APOA5, CYP7A1, SCARB1, PLTP, ABCG5, APOA2, LCAT, LDLR, APOB, DGAT1, LPL, MIR33B, SQLE, LIPC, SOAT1, APOE, LRP1, FDFT1, ACSS1, HMGCR, MTTP, PDIA2

Metabolites: Cholesterol (CAS 57-88-5), Squalene (HMDB0000256), Acyl-CoA (CHEBI:17984), Phospholipid (KEGG Compound C00865), DAG (KEGG Compound C00165), VLDL (CHEBI:39027), Cholesterol ester (KEGG Compound C02530), Statin (CHEBI:35664), HMG-CoA (HMDB0001375), IDL (CHEBI:132933), Lipoproteins (CHEBI:6495), Mevalonate (CHEBI:25350), HDL (CHEBI:47775), Fatty acid (KEGG Compound C00162), Cholic Acid (CAS 81-25-4), LDL (CHEBI:47774), Triglyceride (KEGG Compound C00422)

Linked pathways: Mevalonate arm in more detail
Diagram labels: Liver cell; Plasma; Enterocyte; Peripheral tissues
References:
- Chen H et al. (2000) Direct effects of statins on cells primarily involved in atherosclerosis. Hypertens Res. PMID 10770267
- Wetterau JR et al. (1997) Microsomal triglyceride transfer protein. Biochim Biophys Acta. PMID 9106493